Organism: Trichoderma simmonsii. Proteins placed by automatic annotation (unreviewed entries).

Other members. Genes: H0G86_002582 (A0A8G0L3T7), H0G86_013110 (A0A8G0LTP2), H0G86_005027 (A0A8G0PCN3), H0G86_003782 (A0A8G0PDI9), H0G86_000232 (A0A8G0PDR4), H0G86_008324 (A0A8G0PJ78)

Pathway: N-glycan degradation (glycan metabolism) in Trichoderma simmonsii.
